Lipid metabolism > lipid degradation > phospholipase activities > phospholipase A2 activities > phospholipase A2 (pPLA2-I)
Dioscorea dumetorum, MapMan bin assignment (PLAZA 5.0)

Identifier: 5.7.2.2.2
Parent bin: Lipid metabolism > lipid degradation > phospholipase activities > phospholipase A2 activities

Genes assigned to this bin (1):
- DDU693G0540
